BGIOSGA022077 targets
Oryza sativa Indica Group, PlantRegMap

Method: promoter scan with the factor's binding motif, no further support

Genes with the motif in their promoter (1042):
BGIOSGA032864 BGIOSGA007778 BGIOSGA033853 BGIOSGA036921 BGIOSGA037179 BGIOSGA010987 BGIOSGA010701 BGIOSGA024833 BGIOSGA030628 BGIOSGA037408 BGIOSGA017836 BGIOSGA036185 BGIOSGA029937 BGIOSGA019106 BGIOSGA033330 BGIOSGA003476 BGIOSGA028609 BGIOSGA000513 BGIOSGA012682 BGIOSGA017992 BGIOSGA005086 BGIOSGA021542 BGIOSGA037678 BGIOSGA009201 BGIOSGA012473
BGIOSGA023749 BGIOSGA003422 BGIOSGA000350 BGIOSGA025756 BGIOSGA019425 BGIOSGA023116 BGIOSGA028558 BGIOSGA040507 BGIOSGA013963 BGIOSGA009127 BGIOSGA015556 BGIOSGA013502 BGIOSGA025168 BGIOSGA002846 BGIOSGA002667 BGIOSGA014035 BGIOSGA034074 BGIOSGA035995 BGIOSGA028017 BGIOSGA019977 BGIOSGA032643 BGIOSGA001936 BGIOSGA037792 BGIOSGA018369 BGIOSGA009937
BGIOSGA030303 BGIOSGA028282 BGIOSGA011612 BGIOSGA037357 BGIOSGA004328 BGIOSGA018993 BGIOSGA037328 BGIOSGA038264 BGIOSGA016074 BGIOSGA029970 BGIOSGA011651 BGIOSGA032202 BGIOSGA015224 BGIOSGA005367 BGIOSGA013653 BGIOSGA027312 BGIOSGA018590 BGIOSGA003754 BGIOSGA006179 BGIOSGA011319 BGIOSGA039849 BGIOSGA026771 BGIOSGA035888 BGIOSGA015453 BGIOSGA019802
BGIOSGA012561 BGIOSGA037093 BGIOSGA018843 BGIOSGA009721 BGIOSGA035989 BGIOSGA010650 BGIOSGA012287 BGIOSGA016585 BGIOSGA014536 BGIOSGA034588 BGIOSGA006008 BGIOSGA024114 BGIOSGA020546 BGIOSGA020662 BGIOSGA002339 BGIOSGA009916 BGIOSGA016295 BGIOSGA009177 BGIOSGA000294 BGIOSGA005409 BGIOSGA032054 BGIOSGA017485 BGIOSGA035638 BGIOSGA029510 BGIOSGA004517
BGIOSGA001820 BGIOSGA032313 BGIOSGA009670 BGIOSGA022202 BGIOSGA011565 BGIOSGA011806 BGIOSGA010575 BGIOSGA002932 BGIOSGA024233 BGIOSGA021916 BGIOSGA032488 BGIOSGA036235 BGIOSGA016919 BGIOSGA027863 BGIOSGA000258 BGIOSGA025950 BGIOSGA019390 BGIOSGA005384 BGIOSGA017295 BGIOSGA004112 BGIOSGA016973 BGIOSGA000692 BGIOSGA032545 BGIOSGA014018 BGIOSGA000959
BGIOSGA034031 BGIOSGA012254 BGIOSGA022612 BGIOSGA030380 BGIOSGA037250 BGIOSGA017229 BGIOSGA020474 BGIOSGA022749 BGIOSGA037172 BGIOSGA009246 BGIOSGA015294 BGIOSGA021014 BGIOSGA023723 BGIOSGA029038 BGIOSGA016049 BGIOSGA035974 BGIOSGA037622 BGIOSGA021826 BGIOSGA034263 BGIOSGA020084 BGIOSGA028735 BGIOSGA007390 BGIOSGA005199 BGIOSGA019985 BGIOSGA031385
BGIOSGA040477 BGIOSGA028018 BGIOSGA031003 BGIOSGA023302 BGIOSGA002528 BGIOSGA005945 BGIOSGA007523 BGIOSGA030232 BGIOSGA006742 BGIOSGA024683 BGIOSGA035113 BGIOSGA006955 BGIOSGA033065 BGIOSGA016405 BGIOSGA000218 BGIOSGA032982 BGIOSGA030034 BGIOSGA018248 BGIOSGA030521 BGIOSGA002567 BGIOSGA020990 BGIOSGA007723 BGIOSGA016621 BGIOSGA008105 BGIOSGA033977
BGIOSGA008735 BGIOSGA002743 BGIOSGA004310 BGIOSGA013309 BGIOSGA039250 BGIOSGA022358 BGIOSGA024483 BGIOSGA026472 BGIOSGA023446 BGIOSGA007112 BGIOSGA034645 BGIOSGA000118 BGIOSGA027812 BGIOSGA039515 BGIOSGA035265 BGIOSGA007725 BGIOSGA026326 BGIOSGA012432 BGIOSGA006773 BGIOSGA020235 BGIOSGA016401 BGIOSGA010607 BGIOSGA016221 BGIOSGA040722 BGIOSGA002307
BGIOSGA000354 BGIOSGA012125 BGIOSGA001903 BGIOSGA038711 BGIOSGA035120 BGIOSGA023030 BGIOSGA026550 BGIOSGA028369 BGIOSGA033621 BGIOSGA000078 BGIOSGA000414 BGIOSGA039371 BGIOSGA024447 BGIOSGA002418 BGIOSGA020176 BGIOSGA013010 BGIOSGA036182 BGIOSGA028328 BGIOSGA005636 BGIOSGA025601 BGIOSGA036650 BGIOSGA026327 BGIOSGA022292 BGIOSGA028699 BGIOSGA032405
BGIOSGA023342 BGIOSGA022281 BGIOSGA021228 BGIOSGA013220 BGIOSGA013528 BGIOSGA010927 BGIOSGA009860 BGIOSGA025060 BGIOSGA026588 BGIOSGA030930 BGIOSGA013451 BGIOSGA026896 BGIOSGA028849 BGIOSGA006716 BGIOSGA003517 BGIOSGA018414 BGIOSGA012533 BGIOSGA013796 BGIOSGA000353 BGIOSGA012976 BGIOSGA017005 BGIOSGA037377 BGIOSGA020665 BGIOSGA036710 BGIOSGA015630
BGIOSGA008307 BGIOSGA037430 BGIOSGA021892 BGIOSGA027602 BGIOSGA038560 BGIOSGA009592 BGIOSGA010539 BGIOSGA038186 BGIOSGA028895 BGIOSGA027872 BGIOSGA012794 BGIOSGA000190 BGIOSGA013152 BGIOSGA013318 BGIOSGA020203 BGIOSGA035285 BGIOSGA032088 BGIOSGA003745 BGIOSGA003841 BGIOSGA027527 BGIOSGA023095 BGIOSGA024094 BGIOSGA038113 BGIOSGA034216 BGIOSGA005575
BGIOSGA007017 BGIOSGA015350 BGIOSGA012290 BGIOSGA025806 BGIOSGA001338 BGIOSGA034211 BGIOSGA032279 BGIOSGA011184 BGIOSGA003111 BGIOSGA018342 BGIOSGA012981 BGIOSGA014179 BGIOSGA027368 BGIOSGA016309 BGIOSGA033808 BGIOSGA022877 BGIOSGA036712 BGIOSGA031466 BGIOSGA015619 BGIOSGA000120 BGIOSGA018577 BGIOSGA035293 BGIOSGA025257 BGIOSGA002541 BGIOSGA007176
BGIOSGA019492 BGIOSGA029005 BGIOSGA016648 BGIOSGA003214 BGIOSGA023566 BGIOSGA027283 BGIOSGA037551 BGIOSGA022941 BGIOSGA030631 BGIOSGA014452 BGIOSGA018817 BGIOSGA029395 BGIOSGA019244 BGIOSGA037004 BGIOSGA012351 BGIOSGA015280 BGIOSGA005906 BGIOSGA016120 BGIOSGA040405 BGIOSGA022806 BGIOSGA019663 BGIOSGA001675 BGIOSGA019319 BGIOSGA029827 BGIOSGA029050
BGIOSGA018857 BGIOSGA030067 BGIOSGA031469 BGIOSGA021677 BGIOSGA037694 BGIOSGA015227 BGIOSGA005773 BGIOSGA021220 BGIOSGA002050 BGIOSGA031975 BGIOSGA032435 BGIOSGA009370 BGIOSGA000996 BGIOSGA031052 BGIOSGA026067 BGIOSGA034032 BGIOSGA029555 BGIOSGA024216 BGIOSGA032920 BGIOSGA005865 BGIOSGA008607 BGIOSGA003304 BGIOSGA006750 BGIOSGA011683 BGIOSGA032797
BGIOSGA016693 BGIOSGA013065 BGIOSGA020880 BGIOSGA006318 BGIOSGA031397 BGIOSGA024520 BGIOSGA007696 BGIOSGA012812 BGIOSGA004182 BGIOSGA020200 BGIOSGA018672 BGIOSGA031865 BGIOSGA037919 BGIOSGA007774 BGIOSGA029048 BGIOSGA035477 BGIOSGA010682 BGIOSGA002308 BGIOSGA027004 BGIOSGA000873 BGIOSGA006250 BGIOSGA003835 BGIOSGA013529 BGIOSGA007866 BGIOSGA018263
BGIOSGA002962 BGIOSGA028126 BGIOSGA006124 BGIOSGA033807 BGIOSGA038579 BGIOSGA020097 BGIOSGA019599 BGIOSGA030637 BGIOSGA035621 BGIOSGA012167 BGIOSGA003707 BGIOSGA034130 BGIOSGA016071 BGIOSGA030485 BGIOSGA011598 BGIOSGA017775 BGIOSGA031220 BGIOSGA002244 BGIOSGA034078 BGIOSGA040194 BGIOSGA029413 BGIOSGA021792 BGIOSGA024401 BGIOSGA020437 BGIOSGA030048
BGIOSGA021644 BGIOSGA022351 BGIOSGA023141 BGIOSGA010389 BGIOSGA005533 BGIOSGA003123 BGIOSGA036248 BGIOSGA036473 BGIOSGA005390 BGIOSGA004784 BGIOSGA019724 BGIOSGA010540 BGIOSGA032203 BGIOSGA007988 BGIOSGA033098 BGIOSGA016702 BGIOSGA029433 BGIOSGA006775 BGIOSGA002633 BGIOSGA008898 BGIOSGA036491 BGIOSGA038294 BGIOSGA000954 BGIOSGA027660 BGIOSGA033106
BGIOSGA014534 BGIOSGA019474 BGIOSGA032296 BGIOSGA017567 BGIOSGA025014 BGIOSGA015207 BGIOSGA037459 BGIOSGA021944 BGIOSGA026187 BGIOSGA029899 BGIOSGA035028 BGIOSGA036371 BGIOSGA039356 BGIOSGA023940 BGIOSGA015924 BGIOSGA039612 BGIOSGA027116 BGIOSGA026330 BGIOSGA034880 BGIOSGA015882 BGIOSGA011714 BGIOSGA028995 BGIOSGA014286 BGIOSGA012382 BGIOSGA007928
BGIOSGA030106 BGIOSGA002741 BGIOSGA009757 BGIOSGA002353 BGIOSGA017587 BGIOSGA021007 BGIOSGA009296 BGIOSGA002513 BGIOSGA022667 BGIOSGA017716 BGIOSGA021775 BGIOSGA006164 BGIOSGA002553 BGIOSGA014390 BGIOSGA006654 BGIOSGA018660 BGIOSGA026747 BGIOSGA011143 BGIOSGA012783 BGIOSGA034540 BGIOSGA032417 BGIOSGA037376 BGIOSGA031533 BGIOSGA016094 BGIOSGA034862
BGIOSGA001328 BGIOSGA030805 BGIOSGA036406 BGIOSGA021100 BGIOSGA009479 BGIOSGA019734 BGIOSGA008420 BGIOSGA037297 BGIOSGA018473 BGIOSGA040044 BGIOSGA020145 BGIOSGA005488 BGIOSGA010390 BGIOSGA037617 BGIOSGA024722 BGIOSGA023353 BGIOSGA007167 BGIOSGA019266 BGIOSGA018666 BGIOSGA014004 BGIOSGA027860 BGIOSGA037723 BGIOSGA019517 BGIOSGA001204 BGIOSGA024188
BGIOSGA031907 BGIOSGA034727 BGIOSGA004989 BGIOSGA025253 BGIOSGA036869 BGIOSGA021840 BGIOSGA036529 BGIOSGA025213 BGIOSGA019036 BGIOSGA032503 BGIOSGA025371 BGIOSGA007447 BGIOSGA033512 BGIOSGA000662 BGIOSGA030492 BGIOSGA010644 BGIOSGA027066 BGIOSGA035382 BGIOSGA032349 BGIOSGA022549 BGIOSGA027655 BGIOSGA013446 BGIOSGA018882 BGIOSGA034954 BGIOSGA012938
BGIOSGA027078 BGIOSGA007975 BGIOSGA040565 BGIOSGA038592 BGIOSGA024667 BGIOSGA015733 BGIOSGA034322 BGIOSGA024521 BGIOSGA031964 BGIOSGA030723 BGIOSGA008418 BGIOSGA002750 BGIOSGA006158 BGIOSGA027819 BGIOSGA005715 BGIOSGA014935 BGIOSGA021464 BGIOSGA039281 BGIOSGA040021 BGIOSGA016517 BGIOSGA012371 BGIOSGA025572 BGIOSGA034611 BGIOSGA027363 BGIOSGA015732
BGIOSGA019475 BGIOSGA034945 BGIOSGA024008 BGIOSGA024332 BGIOSGA033306 BGIOSGA008166 BGIOSGA022755 BGIOSGA035693 BGIOSGA018904 BGIOSGA022258 BGIOSGA002548 BGIOSGA038808 BGIOSGA010671 BGIOSGA000317 BGIOSGA000658 BGIOSGA022201 BGIOSGA027829 BGIOSGA003213 BGIOSGA016148 BGIOSGA035183 BGIOSGA013790 BGIOSGA020168 BGIOSGA020593 BGIOSGA014163 BGIOSGA035714
BGIOSGA015128 BGIOSGA032009 BGIOSGA002337 BGIOSGA027166 BGIOSGA014558 BGIOSGA016176 BGIOSGA008467 BGIOSGA018589 BGIOSGA000382 BGIOSGA002674 BGIOSGA000826 BGIOSGA010660 BGIOSGA012482 BGIOSGA035762 BGIOSGA003166 BGIOSGA036323 BGIOSGA020054 BGIOSGA026868 BGIOSGA008817 BGIOSGA004570 BGIOSGA020475 BGIOSGA016015 BGIOSGA011746 BGIOSGA009399 BGIOSGA034569
BGIOSGA033999 BGIOSGA020462 BGIOSGA022192 BGIOSGA027346 BGIOSGA006794 BGIOSGA035249 BGIOSGA030081 BGIOSGA035199 BGIOSGA034271 BGIOSGA006701 BGIOSGA018975 BGIOSGA015283 BGIOSGA028442 BGIOSGA007217 BGIOSGA015275 BGIOSGA024354 BGIOSGA033625 BGIOSGA016280 BGIOSGA006747 BGIOSGA018820 BGIOSGA012618 BGIOSGA023337 BGIOSGA032574 BGIOSGA002014 BGIOSGA019536
BGIOSGA003585 BGIOSGA019721 BGIOSGA003279 BGIOSGA031492 BGIOSGA019945 BGIOSGA004859 BGIOSGA030902 BGIOSGA000234 BGIOSGA002571 BGIOSGA007939 BGIOSGA026891 BGIOSGA005598 BGIOSGA002574 BGIOSGA001335 BGIOSGA004295 BGIOSGA001780 BGIOSGA039444 BGIOSGA014413 BGIOSGA009174 BGIOSGA024654 BGIOSGA035079 BGIOSGA030602 BGIOSGA035437 BGIOSGA010887 BGIOSGA031054
BGIOSGA032259 BGIOSGA029613 BGIOSGA013231 BGIOSGA010278 BGIOSGA001494 BGIOSGA020591 BGIOSGA017236 BGIOSGA020575 BGIOSGA019188 BGIOSGA005566 BGIOSGA013962 BGIOSGA019402 BGIOSGA021681 BGIOSGA035622 BGIOSGA026876 BGIOSGA024264 BGIOSGA024339 BGIOSGA015514 BGIOSGA030126 BGIOSGA029839 BGIOSGA032167 BGIOSGA006253 BGIOSGA001267 BGIOSGA037894 BGIOSGA033535
BGIOSGA029514 BGIOSGA034073 BGIOSGA022094 BGIOSGA037008 BGIOSGA006853 BGIOSGA000167 BGIOSGA005096 BGIOSGA031955 BGIOSGA031190 BGIOSGA018836 BGIOSGA019811 BGIOSGA003744 BGIOSGA011245 BGIOSGA006768 BGIOSGA008927 BGIOSGA028765 BGIOSGA004748 BGIOSGA022196 BGIOSGA017997 BGIOSGA011946 BGIOSGA024218 BGIOSGA010545 BGIOSGA003840 BGIOSGA003409 BGIOSGA013100
BGIOSGA033378 BGIOSGA006233 BGIOSGA020500 BGIOSGA002746 BGIOSGA016748 BGIOSGA008257 BGIOSGA010480 BGIOSGA016639 BGIOSGA003482 BGIOSGA024485 BGIOSGA040485 BGIOSGA033553 BGIOSGA038175 BGIOSGA009357 BGIOSGA029260 BGIOSGA014446 BGIOSGA000205 BGIOSGA024680 BGIOSGA029775 BGIOSGA026426 BGIOSGA011158 BGIOSGA025481 BGIOSGA024596 BGIOSGA005981 BGIOSGA032613
BGIOSGA021400 BGIOSGA021950 BGIOSGA022881 BGIOSGA000912 BGIOSGA021691 BGIOSGA031746 BGIOSGA022200 BGIOSGA023155 BGIOSGA003481 BGIOSGA011372 BGIOSGA007107 BGIOSGA037577 BGIOSGA037855 BGIOSGA020867 BGIOSGA012428 BGIOSGA012404 BGIOSGA036249 BGIOSGA026121 BGIOSGA009664 BGIOSGA003756 BGIOSGA036596 BGIOSGA034288 BGIOSGA018890 BGIOSGA022984 BGIOSGA032166
BGIOSGA006199 BGIOSGA009193 BGIOSGA015702 BGIOSGA007452 BGIOSGA009038 BGIOSGA002335 BGIOSGA007648 BGIOSGA001678 BGIOSGA004150 BGIOSGA026332 BGIOSGA028898 BGIOSGA007454 BGIOSGA011855 BGIOSGA007760 BGIOSGA013945 BGIOSGA028998 BGIOSGA032619 BGIOSGA034820 BGIOSGA034273 BGIOSGA005183 BGIOSGA032304 BGIOSGA018474 BGIOSGA021796 BGIOSGA020984 BGIOSGA010659
BGIOSGA006907 BGIOSGA026051 BGIOSGA036250 BGIOSGA020600 BGIOSGA028037 BGIOSGA007749 BGIOSGA033018 BGIOSGA029210 BGIOSGA013642 BGIOSGA017328 BGIOSGA030570 BGIOSGA010845 BGIOSGA003923 BGIOSGA036883 BGIOSGA036626 BGIOSGA034751 BGIOSGA001989 BGIOSGA018255 BGIOSGA005152 BGIOSGA024764 BGIOSGA012935 BGIOSGA033082 BGIOSGA018465 BGIOSGA029908 BGIOSGA002813
BGIOSGA037454 BGIOSGA005454 BGIOSGA012945 BGIOSGA006919 BGIOSGA035055 BGIOSGA012689 BGIOSGA040641 BGIOSGA020790 BGIOSGA002247 BGIOSGA029903 BGIOSGA019028 BGIOSGA025520 BGIOSGA033822 BGIOSGA007915 BGIOSGA038052 BGIOSGA035299 BGIOSGA016927 BGIOSGA013115 BGIOSGA015927 BGIOSGA018156 BGIOSGA007407 BGIOSGA037547 BGIOSGA036063 BGIOSGA030337 BGIOSGA019405
BGIOSGA002340 BGIOSGA003192 BGIOSGA037058 BGIOSGA008233 BGIOSGA023756 BGIOSGA028811 BGIOSGA027882 BGIOSGA032198 BGIOSGA013623 BGIOSGA037031 BGIOSGA004775 BGIOSGA021805 BGIOSGA009412 BGIOSGA032523 BGIOSGA021162 BGIOSGA026000 BGIOSGA008261 BGIOSGA033555 BGIOSGA018588 BGIOSGA003126 BGIOSGA022116 BGIOSGA016149 BGIOSGA017082 BGIOSGA003814 BGIOSGA016976
BGIOSGA037333 BGIOSGA020113 BGIOSGA010130 BGIOSGA035574 BGIOSGA023432 BGIOSGA032569 BGIOSGA007461 BGIOSGA024223 BGIOSGA005082 BGIOSGA010225 BGIOSGA016092 BGIOSGA033872 BGIOSGA013101 BGIOSGA037828 BGIOSGA018084 BGIOSGA032480 BGIOSGA025880 BGIOSGA012064 BGIOSGA003360 BGIOSGA037590 BGIOSGA006476 BGIOSGA006875 BGIOSGA030033 BGIOSGA015620 BGIOSGA025215
BGIOSGA003945 BGIOSGA028563 BGIOSGA032015 BGIOSGA031853 BGIOSGA028825 BGIOSGA032080 BGIOSGA022821 BGIOSGA036179 BGIOSGA018701 BGIOSGA024844 BGIOSGA035054 BGIOSGA021065 BGIOSGA008551 BGIOSGA002888 BGIOSGA016856 BGIOSGA007647 BGIOSGA005583 BGIOSGA024606 BGIOSGA017114 BGIOSGA006244 BGIOSGA034068 BGIOSGA003171 BGIOSGA037721 BGIOSGA010841 BGIOSGA029366
BGIOSGA037307 BGIOSGA019753 BGIOSGA016734 BGIOSGA031522 BGIOSGA004172 BGIOSGA015628 BGIOSGA007588 BGIOSGA031134 BGIOSGA034538 BGIOSGA006438 BGIOSGA025403 BGIOSGA018790 BGIOSGA014829 BGIOSGA015840 BGIOSGA017465 BGIOSGA021932 BGIOSGA032540 BGIOSGA008291 BGIOSGA032697 BGIOSGA024987 BGIOSGA001697 BGIOSGA013088 BGIOSGA002338 BGIOSGA005427 BGIOSGA036631
BGIOSGA008330 BGIOSGA024024 BGIOSGA019550 BGIOSGA013822 BGIOSGA017852 BGIOSGA008557 BGIOSGA021859 BGIOSGA036355 BGIOSGA011614 BGIOSGA010722 BGIOSGA001929 BGIOSGA026250 BGIOSGA038238 BGIOSGA039280 BGIOSGA018045 BGIOSGA037082 BGIOSGA031256 BGIOSGA037799 BGIOSGA008651 BGIOSGA028846 BGIOSGA027518 BGIOSGA019453 BGIOSGA000133 BGIOSGA037511 BGIOSGA032541
BGIOSGA013118 BGIOSGA024115 BGIOSGA018673 BGIOSGA027662 BGIOSGA028370 BGIOSGA002248 BGIOSGA013884 BGIOSGA012820 BGIOSGA016828 BGIOSGA024172 BGIOSGA015535 BGIOSGA011365 BGIOSGA000328 BGIOSGA029032 BGIOSGA030123 BGIOSGA005814 BGIOSGA008462 BGIOSGA028908 BGIOSGA012480 BGIOSGA001901 BGIOSGA011108 BGIOSGA022899 BGIOSGA010003 BGIOSGA010785 BGIOSGA026433
BGIOSGA021658 BGIOSGA012005 BGIOSGA016474 BGIOSGA018806 BGIOSGA027310 BGIOSGA003974 BGIOSGA009769 BGIOSGA017503 BGIOSGA017815 BGIOSGA015184 BGIOSGA019767 BGIOSGA019235 BGIOSGA025190 BGIOSGA002025 BGIOSGA018819 BGIOSGA034506 BGIOSGA036560 BGIOSGA008191 BGIOSGA016128 BGIOSGA020835 BGIOSGA033062 BGIOSGA031356 BGIOSGA002515 BGIOSGA015838 BGIOSGA004535
BGIOSGA037985 BGIOSGA012468 BGIOSGA026784 BGIOSGA035928 BGIOSGA012127 BGIOSGA026652 BGIOSGA002739 BGIOSGA020969 BGIOSGA037121 BGIOSGA005176 BGIOSGA019595 BGIOSGA004838 BGIOSGA034833 BGIOSGA007745 BGIOSGA018376 BGIOSGA023195 BGIOSGA036154 BGIOSGA001597 BGIOSGA018704 BGIOSGA007227 BGIOSGA003748 BGIOSGA010108 BGIOSGA027033 BGIOSGA024535 BGIOSGA005509
BGIOSGA007035 BGIOSGA039874 BGIOSGA019214 BGIOSGA014983 BGIOSGA021824 BGIOSGA037053 BGIOSGA032548 BGIOSGA025320 BGIOSGA006093 BGIOSGA031517 BGIOSGA033137 BGIOSGA016882 BGIOSGA033657 BGIOSGA021607 BGIOSGA035843 BGIOSGA007416 BGIOSGA032684
